Menaquinone biosynthesis in Corynebacterium silvaticum

Class: Quinol/quinone metabolism. Proteins placed by automatic annotation (unreviewed entries).

Sub-pathway: menaquinol from 1,4-dihydroxy-2-naphthoate
Step 1 of 2: 1,4-dihydroxy-2-naphthoate polyprenyltransferase (EC 2.5.1.74). Genes: menA (CBE74_01910, A0A7Y4LIC4)
  an all-trans-polyprenyl diphosphate + 1,4-dihydroxy-2-naphthoate + H(+) = a 2-demethylmenaquinol + CO2 + diphosphate [RHEA:26478]
Step 2 of 2: demethylmenaquinone methyltransferase (EC 2.1.1.163). Genes: menG (CBE74_01955, A0A7Y4P9C7)
  a 2-demethylmenaquinol + S-adenosyl-L-methionine = a menaquinol + S-adenosyl-L-homocysteine + H(+) [RHEA:42640]

Not placed at a step:
Member: o-succinylbenzoate synthase (EC 4.2.1.113). Genes: menC (CBE74_01935, A0A7Y4P8T5)
  (1R,6R)-6-hydroxy-2-succinyl-cyclohexa-2,4-diene-1-carboxylate = 2-succinylbenzoate + H2O [RHEA:10196]
Member: 2-succinyl-5-enolpyruvyl-6-hydroxy-3-cyclohexene-1-carboxylic-acid synthase (EC 2.2.1.9). Genes: menD (CBE74_01940, A0A7Y4P9U3)
  isochorismate + 2-oxoglutarate + H(+) = 5-enolpyruvoyl-6-hydroxy-2-succinyl-cyclohex-3-ene-1-carboxylate + CO2 [RHEA:25593]
Member: 1,4-dihydroxy-2-naphthoyl-CoA synthase (EC 4.1.3.36). Genes: menB (CBE74_01920, A0A7Y4LIA9)
  2-succinylbenzoyl-CoA + H(+) = 1,4-dihydroxy-2-naphthoyl-CoA + H2O [RHEA:26562]
